Siroheme biosynthesis in Diaphorobacter aerolatus

Class: Porphyrin-containing compound metabolism. Proteins placed by automatic annotation (unreviewed entries).

Other members. Genes: cobA (H9K75_13370, A0A7H0GGB9), cobA (H9K75_05340, A0A7H0GMD5)
